GLS2: predicted functional interactions
Reactome functional interaction network. Organism: Homo sapiens.

- GLS2 has a predicted functional interaction (classifier score) with GLS (0.98).